UDP-alpha-D-glucuronate biosynthesis in Pseudomonas mangrovi

Class: Nucleotide-sugar biosynthesis. Proteins placed by automatic annotation (unreviewed entries).

Sub-pathway: UDP-alpha-D-glucuronate from UDP-alpha-D-glucose
Step 1 of 1: UDP-glucose 6-dehydrogenase (EC 1.1.1.22). Genes: DBO85_15945 (A0A2T5P7Q9), DBO85_05785 (A0A2T5PC82)
  UDP-alpha-D-glucose + 2 NAD(+) + H2O = UDP-alpha-D-glucuronate + 2 NADH + 3 H(+) [RHEA:23596]
